# Naphthalene degradation - Venatoribacter cucullus
KEGG pathway vcw00626
Organism: Venatoribacter cucullus (Prokaryotes > Bacteria > other Gammaproteobacteria > Venatoribacter)
Genes are placed on KEGG's reference pathway by orthology. The organism may not use every step.
Class: Metabolism > Xenobiotics biodegradation and metabolism

Reactions:
- 1-Hydroxymethylnaphthalene => 1-Naphthaldehyde. 1-Hydroxymethylnaphthalene + NAD+ <=> 1-Naphthaldehyde + NADH + H+ (R06917, EC 1.1.1.1). Catalysed by S-(hydroxymethyl)glutathione dehydrogenase / alcohol dehydrogenase: GJQ55_08765.
- (2-Naphthyl)methanol => 2-Naphthaldehyde. (2-Naphthyl)methanol + NAD+ <=> 2-Naphthaldehyde + NADH + H+ (R06927, EC 1.1.1.1). Catalysed by S-(hydroxymethyl)glutathione dehydrogenase / alcohol dehydrogenase: GJQ55_08765.
